D-alanine biosynthesis in Pantoea conspicua

Class: Amino-acid biosynthesis. Proteins placed by automatic annotation (unreviewed entries).

Sub-pathway: D-alanine from L-alanine
Step 1 of 1: alanine racemase (EC 5.1.1.1). Genes: HA41_14510 (A0A1X1BTU5)
  L-alanine = D-alanine [RHEA:20249]
